FSTL1
Organism: Gallus gallus

Receptors in cell-cell communication lists:
1. CD14: listed by ConnectomeDB2025; inferred from the human pair; PMID 22265692
2. DIP2A: listed by ConnectomeDB2025; inferred from the human pair; PMID 20054002
3. FZD4 (Frizzled-4): listed by ConnectomeDB2025; inferred from the human pair; PMID 35525270